RNA biosynthesis > RNA polymerase II-dependent transcription > transcription initiation > SNAP snRNA transcription factor complex > component SNAPC4
Oryza alta, MapMan bin assignment (PLAZA 5.0)

Identifier: 15.3.3.7.3
Parent bin: RNA biosynthesis > RNA polymerase II-dependent transcription > transcription initiation > SNAP snRNA transcription factor complex

Genes assigned to this bin (2):
- GWHGAZTO089670
- GWHGAZTO041978
